Coenzyme metabolism > molybdenum cofactor biosynthesis > molybdopterin biosynthesis > molybdopterin synthase complex
Glycine max, MapMan bin assignment (PLAZA 5.0)

Identifier: 7.1.2.2
Parent bin: Coenzyme metabolism > molybdenum cofactor biosynthesis > molybdopterin biosynthesis
Child terms with annotated genes: Coenzyme metabolism > molybdenum cofactor biosynthesis > molybdopterin biosynthesis > molybdopterin synthase complex > catalytic component CNX6 (3); Coenzyme metabolism > molybdenum cofactor biosynthesis > molybdopterin biosynthesis > molybdopterin synthase complex > sulfur carrier component CNX7 (1)

Coenzyme metabolism > molybdenum cofactor biosynthesis > molybdopterin biosynthesis > molybdopterin synthase complex > catalytic component CNX6 (3):
Glyma.07G235000, LOC100786918, LOC100793056

Coenzyme metabolism > molybdenum cofactor biosynthesis > molybdopterin biosynthesis > molybdopterin synthase complex > sulfur carrier component CNX7 (1):
LOC100527353
